Photosynthesis > photophosphorylation > photosystem II > repair and reassembly cycle > stabilizing factor (ELIP)
Elaeis guineensis, MapMan bin assignment (PLAZA 5.0)

Identifier: 1.1.1.4.3
Parent bin: Photosynthesis > photophosphorylation > photosystem II > repair and reassembly cycle

Genes assigned to this bin (2):
- p5.00_sc00072_p0011
- p5.00_sc00127_p0083
